# Syt6
Organism: Mus musculus (translated from human by orthology)
Identifier: Q9R0N8
Protein name: Synaptotagmin-6

Regulation collected from pathway and interaction resources:
Prkcb (Protein kinase C beta type) activates Syt6 [HPRD, PhosphoPoint, PhosphoSite, SIGNOR, iPTMnet; PMID 16111671]
Trim28 (Transcription intermediary factor 1-beta) regulates transcription of Syt6 [PAZAR; PMID 17542650]
Phosphorylation at Thr199 by Prkcb [PhosphoSite]
Phosphorylation at Thr284 by Prkcb [PhosphoSite, SIGNOR; PMID 16111671]
Phosphorylation at Thr333 by Prkcb [PhosphoSite]
Phosphorylation at Thr418 by Prkcb [PhosphoSite, SIGNOR; PMID 16111671]
Binding partners, no direction known: Dvl3 [HuRI, IntAct; PMID 25416956, 32296183]; Fxr2 [HuRI, IntAct; PMID 25416956, 32296183]; Kctd9 [HuRI, IntAct; PMID 25416956, 32296183]; Trim32 [HuRI, IntAct; PMID 25416956, 32296183]; Zbtb43 [HuRI, IntAct; PMID 25416956, 32296183]